D-ribose degradation in Cyanobacterium aponinum PCC 10605

Class: Carbohydrate metabolism. Proteins placed by automatic annotation (unreviewed entries).

Sub-pathway: D-ribose 5-phosphate from beta-D-ribopyranose
Step 2 of 2: ribokinase (EC 2.7.1.15). Genes: rbsK (Cyan10605_0864, K9Z333)
  D-ribose + ATP = D-ribose 5-phosphate + ADP + H(+) [RHEA:13697]
